Organism: Rattus norvegicus (translated from human by orthology)
Evidence: text mining, prediction, high-throughput screens or automatic expansion of pathway diagrams; not curated as such by hand

Text-mined or predicted regulation:
1. Rbpj represses transcription of [this gene product] [ExTRI, TFactS, DoRothEA confidence D; PMID 15652348, 18375046]
2. Tfap2a induces transcription of [this gene product] [ENCODE-distal, ExTRI; PMID 17549389, 23085542]
3. A0A8I5ZMQ8 induces transcription of [this gene product] [ENCODE-distal, ExTRI, PAZAR, DoRothEA confidence D; PMID 16331412]
4. Cebpd (CCAAT/enhancer-binding protein delta) induces transcription of [this gene product] [ExTRI; PMID 22324440]
5. Klf2 (Krueppel-like factor 2) induces transcription of [this gene product] [ExTRI; PMID 16101293]
6. Nr4a2 induces transcription of [this gene product] [ExTRI; PMID 19515692]
7. Pitx3 (Pituitary homeobox 3) induces transcription of [this gene product] [ExTRI; PMID 19515692]
8. Srebf1 (Sterol regulatory element-binding protein 1) represses transcription of [this gene product] [GEREDB; PMID 17549389]
9. Transcription factors without a cited paper, each regulates transcription of [this gene product]: A6IBW0, A6JL60, A6KID6, Cebpb, Chd2, E2f6, Ep300, Fosl2, Gata2, Gtf2b, Gtf2f1, Hdac8, Irf1, Jund, Maff, Max, Nfyb, Rad21, Smc3, Spi1, Taf1, Taf7, Tbp, Yy1, Zbtb7a [ENCODE-distal]; Fos, Foxp1, Gata3 [PAZAR, DoRothEA confidence D]; Foxa1, Hnf4a, Tal1, Tfap2c, Zfp263 [ENCODE-distal, PAZAR, DoRothEA confidence D]

Target: Dlk1
Identifier: O70534
Protein name: Protein delta homolog 1